MapMan bin: Protein homeostasis > proteolysis > serine-type peptidase activities > S49-class plastidial protease (SppA)
Species: Sequoiadendron giganteum
Database: MapMan bin assignment (PLAZA 5.0)
Identifier: 19.4.2.5
Parent bin: Protein homeostasis > proteolysis > serine-type peptidase activities

Genes assigned to this bin (1):
- SEGI_03657
